One subsystem of AGORA2 Streptococcus sp I P16, a genome-scale metabolic model of Streptococcus sp I P16, version 2.01: 18 reactions and 2 genes.

- L-alanyl-L-aspartate + H2O <=> L-alanine + L-aspartate in the cytosol. Hydrolysis of L-alanyl-L-aspartate (EC 3.4.11.23), encoded by 1156433.4.peg.1446 or 1156433.4.peg.1051. MetaNetX MNXR63966.
- L-alanyl-L-glutamine + H2O <=> L-alanine + L-glutamine in the cytosol. Hydrolysis of L-alanyl-L-glutamine (EC 3.4.11.23), encoded by 1156433.4.peg.1446 or 1156433.4.peg.1051. MetaNetX MNXR63967.
- L-alanyl-L-glutamate + H2O <=> L-alanine + L-glutamate in the cytosol. Hydrolysis of L-alanyl-L-glutamate (EC 3.4.11.23), encoded by 1156433.4.peg.1446 or 1156433.4.peg.1051. MetaNetX MNXR46338.
- L-alanylglycine + H2O <=> L-alanine + Glycine in the cytosol. Hydrolysis of L-alanylglycine (EC 3.4.11.23), encoded by 1156433.4.peg.1446 or 1156433.4.peg.1051. MetaNetX MNXR63968.
- L-alanyl-L-histidine + H2O <=> L-alanine + L-histidine in the cytosol. Hydrolysis of L-alanyl-L-histidine (EC 3.4.11.23), encoded by 1156433.4.peg.1446 or 1156433.4.peg.1051. MetaNetX MNXR63969.
- L-alanyl-L-leucine + H2O <=> L-alanine + L-leucine in the cytosol. Hydrolysis of L-alanyl-L-leucine (EC 3.4.11.23), encoded by 1156433.4.peg.1446 or 1156433.4.peg.1051. MetaNetX MNXR14387.
- L-alanyl-L-threonine + H2O <=> L-alanine + L-threonine in the cytosol. Hydrolysis of L-alanyl-L-threonine (EC 3.4.11.23), encoded by 1156433.4.peg.1446 or 1156433.4.peg.1051. MetaNetX MNXR80879.
- H2O + L-methionyl-L-alanine <=> L-alanine + L-methionine in the cytosol. Hydrolysis of L-methionyl-L-alanine (EC 3.4.11.23), encoded by 1156433.4.peg.1446 or 1156433.4.peg.1051. MetaNetX MNXR80876.
- Glycyl-L-methionine + H2O <=> Glycine + L-methionine in the cytosol. Hydrolysis of Glycyl-L-methionine (EC 3.4.11.23), encoded by 1156433.4.peg.1446 or 1156433.4.peg.1051. MetaNetX MNXR63965.
- Glycyl-L-asparagine + H2O <=> L-asparagine + Glycine in the cytosol. Hydrolysis of Glycyl-L-asparagine (EC 3.4.11.23), encoded by 1156433.4.peg.1446 or 1156433.4.peg.1051. MetaNetX MNXR63971.
- Glycyl-L-aspartate + H2O <=> L-aspartate + Glycine in the cytosol. Hydrolysis of Glycyl-L-aspartate (EC 3.4.11.23), encoded by 1156433.4.peg.1446 or 1156433.4.peg.1051. MetaNetX MNXR63975.
- Glycyl-L-glutamine + H2O <=> L-glutamine + Glycine in the cytosol. Hydrolysis of Glycyl-L-glutamine (EC 3.4.11.23), encoded by 1156433.4.peg.1446 or 1156433.4.peg.1051. MetaNetX MNXR63972.
- Glycyl-L-glutamate + H2O <=> L-glutamate + Glycine in the cytosol. Hydrolysis of Glycyl-L-glutamate (EC 3.4.11.23), encoded by 1156433.4.peg.1446 or 1156433.4.peg.1051. MetaNetX MNXR63973.
- Glycylleucine + H2O <=> Glycine + L-leucine in the cytosol. Hydrolysis of Glycylleucine (EC 3.4.11.2), encoded by 1156433.4.peg.1446 or 1156433.4.peg.1051. MetaNetX MNXR100349.
- Glycylphenylalanine + H2O <=> Glycine + L-phenylalanine in the cytosol. Hydrolysis of Glycylphenylalanine (EC 3.4.11.2), encoded by 1156433.4.peg.1446 or 1156433.4.peg.1051. MetaNetX MNXR100357.
- Glycylproline + H2O <=> Glycine + L-proline in the cytosol. Hydrolysis of Prolylglycine (EC 3.4.13.18), encoded by 1156433.4.peg.1446 or 1156433.4.peg.1051. MetaNetX MNXR100360.
- Glycyl-L-tyrosine + H2O <=> Glycine + L-tyrosine in the cytosol. Hydrolysis of Glycyl-L-tyrosine (EC 3.4.11.23), encoded by 1156433.4.peg.1446 or 1156433.4.peg.1051. MetaNetX MNXR29607.
- Gly-Cys + H2O => L-cysteine + Glycine in the cytosol. Gly-Cys aminopeptidase, encoded by 1156433.4.peg.1446 or 1156433.4.peg.1051. MetaNetX MNXR29604.

Genes: 1156433.4.peg.1446, 1156433.4.peg.1051

Subsystem: Peptide metabolism